A KEGG organism pathway
Organism: Bremerella sp. P1 (Prokaryotes > Bacteria > Planctomycetota > Bremerella)
Projected from a reference pathway through KEGG orthologs, so not all of it need apply to this organism.

## Reactions
* 2-Hydroxymuconate <=> gamma-Oxalocrotonate (R03966, EC 5.3.2.6). Catalysed by 4-oxalocrotonate tautomerase: PSR63_15560.
* 3-Oxoadipyl-CoA => Succinyl-CoA + Acetyl-CoA. Succinyl-CoA + Acetyl-CoA <=> CoA + 3-Oxoadipyl-CoA (R00829, EC 2.3.1.16). Catalysed by acetyl-CoA acyltransferase: fadA (PSR63_17340).
* 3,4-Dihydroxybenzoate => 3-Carboxy-cis,cis-muconate. 3,4-Dihydroxybenzoate + Oxygen <=> 3-Carboxy-cis,cis-muconate (R01631, EC 1.13.11.3). Catalysed by protocatechuate 3,4-dioxygenase, beta subunit: PSR63_11120.
* 3-Hydroxypimeloyl-CoA => 3-Oxopimeloyl-CoA. 3-Hydroxypimeloyl-CoA + NAD+ <=> 3-Oxopimeloyl-CoA + NADH + H+ (R05305, EC 1.1.1.35). Catalysed by 3-hydroxyacyl-CoA dehydrogenase / enoyl-CoA hydratase / 3-hydroxybutyryl-CoA epimerase / enoyl-CoA isomerase: PSR63_17335.
* 3-Oxopimeloyl-CoA => Glutaryl-CoA. 3-Oxopimeloyl-CoA + CoA <=> Glutaryl-CoA + Acetyl-CoA (R05586, EC 2.3.1.16). Catalysed by acetyl-CoA acyltransferase: fadA.
* Crotonoyl-CoA => (S)-3-Hydroxybutanoyl-CoA. (S)-3-Hydroxybutanoyl-CoA <=> Crotonoyl-CoA + H2O (R03026, EC 4.2.1.17). Catalysed by 3-hydroxyacyl-CoA dehydrogenase / enoyl-CoA hydratase / 3-hydroxybutyryl-CoA epimerase / enoyl-CoA isomerase: PSR63_17335.
* Acetoacetyl-CoA => Acetyl-CoA. 2 Acetyl-CoA <=> CoA + Acetoacetyl-CoA (R00238, EC 2.3.1.16). Catalysed by acetyl-CoA acyltransferase: fadA.

Name of this pathway: Benzoate degradation - Bremerella sp. P1
KEGG pathway brem00362
Class: Metabolism > Xenobiotics biodegradation and metabolism
